Alpha-glycerophosphate cycle in Anopheles quadriannulatus

Class: Phospholipid metabolism. Proteins placed by automatic annotation (unreviewed entries).

Member: glycerol-3-phosphate dehydrogenase (NAD(+)) (EC 1.1.1.8). Genes: AQUA004333 (A0A182X3F7)
  sn-glycerol 3-phosphate + NAD(+) = dihydroxyacetone phosphate + NADH + H(+) [RHEA:11092]
